Organism: Paenibacillus naphthalenovorans. Proteins placed by automatic annotation (unreviewed entries).

Member: purine-nucleoside phosphorylase (EC 2.4.2.1). Genes: IJ22_23830 (A0A0U2W2H8), IJ22_23840 (A0A0U2W5G1)
  a purine 2'-deoxy-D-ribonucleoside + phosphate = a purine nucleobase + 2-deoxy-alpha-D-ribose 1-phosphate [RHEA:36431]

Pathway: purine nucleoside salvage (purine metabolism) in Paenibacillus naphthalenovorans.
